# Cell cycle organisation > mitosis and meiosis > meiotic recombination > meiotic double strand break initiation > meiotic topoisomerase-VI complex

Organism: Lotus japonicus
Source: MapMan bin assignment (PLAZA 5.0)

Cell cycle organisation > mitosis and meiosis > meiotic recombination > meiotic double strand break initiation > meiotic topoisomerase-VI complex > component a/SPO11 (2):
- LjContig00312_ERROPOS870357g0025239
- LjContig00081g0000365

Cell cycle organisation > mitosis and meiosis > meiotic recombination > meiotic double strand break initiation > meiotic topoisomerase-VI complex > component b/MTOP6b (1):
- Lj2g0026051

Cell cycle organisation > mitosis and meiosis > meiotic recombination > meiotic double strand break initiation > meiotic topoisomerase-VI complex > accessory component MIDGET (2):
Lj1g0014471 LjContig00312_ERROPOS870357g0003049

Cell cycle organisation > mitosis and meiosis > meiotic recombination > meiotic double strand break initiation > meiotic topoisomerase-VI complex > accessory component RHL1 (1):
Lj2g0009690

Identifier: 13.3.5.2.1
Parent bin: Cell cycle organisation > mitosis and meiosis > meiotic recombination > meiotic double strand break initiation
Child terms with annotated genes: Cell cycle organisation > mitosis and meiosis > meiotic recombination > meiotic double strand break initiation > meiotic topoisomerase-VI complex > component a/SPO11 (2); Cell cycle organisation > mitosis and meiosis > meiotic recombination > meiotic double strand break initiation > meiotic topoisomerase-VI complex > component b/MTOP6b (1); Cell cycle organisation > mitosis and meiosis > meiotic recombination > meiotic double strand break initiation > meiotic topoisomerase-VI complex > accessory component MIDGET (2); Cell cycle organisation > mitosis and meiosis > meiotic recombination > meiotic double strand break initiation > meiotic topoisomerase-VI complex > accessory component RHL1 (1)
